Naphthalene degradation in Rhizobium giardinii bv giardinii H152
Subsystem of AGORA2 Rhizobium giardinii bv giardinii H152, a genome-scale metabolic model of Rhizobium giardinii bv giardinii H152, version 2.01. It holds 4 reactions and 3 genes.

reaction | equation | compartment | EC | gene rule | PMID
salicylate,NADH:oxygen oxidoreductase | 4-Hydroxymethylsalicylate + 2 H+ + NADH + O2 → 4-Hydroxymethylcatechol + CO2 + H2O + NAD+ | cytosol | 1.14.13.1 | A3AY_RS0110960 or A3AY_RS0108135 | -
salicylate,NADH:oxygen oxidoreductase | 2 H+ + m-Cresotic acid + NADH + O2 → 4-Methylcatechol + CO2 + H2O + NAD+ | cytosol | 1.14.13.1 | A3AY_RS0110960 or A3AY_RS0108135 | -
Acetyl-CoA:acetoacetyl-CoA transferase, alpha subunit (EC 2.8.3.8) | Naphthyl-2-methyl-succinic acid + Succinyl-CoA ⇌ Naphthyl-2-methyl-succinyl-CoA + Succinate | cytosol | 2.8.3.- | A3AY_RS0116110 and A3AY_RS0116110 | -
salicylate,NADH:oxygen oxidoreductase | 3-Methylsalicylate + 2 H+ + NADH + O2 → 3-Methylcatechol + CO2 + H2O + NAD+ | cytosol | 1.14.13.1 | A3AY_RS0110960 or A3AY_RS0108135 | -

Genes: A3AY_RS0110960, A3AY_RS0108135, A3AY_RS0116110